MapMan bin: Protein homeostasis > autophagy > phagophore expansion > ATG8-phosphatidylethanolamine conjugation system > ubiquitin-fold protein (ATG8)
Species: Fragaria vesca
Database: MapMan bin assignment (PLAZA 5.0)
Identifier: 19.3.3.4.1
Parent bin: Protein homeostasis > autophagy > phagophore expansion > ATG8-phosphatidylethanolamine conjugation system

Genes assigned to this bin (9):
- FvH4_6g19421
- FvH4_5g00060
- FvH4_7g11130
- FvH4_4g21320
- FvH4_3g01980
- FvH4_7g09231
- FvH4_6g43130
- FvH4_3g22920
- FvH4_1g26480
